One subsystem of 16bestgem Fragilariopsis cylindrus, a genome-scale metabolic model of Fragilariopsis cylindrus: 5 reactions and 19 genes.

reaction | equation | compartment | EC | gene rule | PMID
glucokinase | D-glucopyranose + ATP -> D-glucopyranose 6-phosphate + ADP + H+ | cytosol | - | (FRACYDRAFT_291589 and FRACYDRAFT_216851) or (FRACYDRAFT_269520) or (FRACYDRAFT_241978) | -
putative glucose-6-phosphate isomerase | α-D-glucose 6-phosphate <-> β-D-fructofuranose 6-phosphate | cytosol | - | (FRACYDRAFT_274454 and FRACYDRAFT_291634) or (FRACYDRAFT_139522) or (FRACYDRAFT_240160 and FRACYDRAFT_235074) or (FRACYDRAFT_240160 and FRACYDRAFT_274454 and FRACYDRAFT_291634 and FRACYDRAFT_235074) or (FRACYDRAFT_274454) or (FRACYDRAFT_235074) or (FRACYDRAFT_291634) or (FRACYDRAFT_186177) | -
putative glutamine--fructose-6-phosphate transaminase | β-D-fructofuranose 6-phosphate + L-glutamine <-> D-glucosamine 6-phosphate + L-glutamate | cytosol | - | (FRACYDRAFT_186746) or (FRACYDRAFT_165914) or (FRACYDRAFT_207790) | -
putative membrane phosphoacetylglucosamine mutase | N-acetyl-D-glucosamine 6-phosphate <-> N-acetyl-α-D-glucosamine 1-phosphate | cytosol | - | FRACYDRAFT_223740 | -
putative UDP-N-acetylglucosamine diphosphorylase | UTP + N-acetyl-α-D-glucosamine 1-phosphate + H+ -> UDP-N-acetyl-α-D-glucosamine + diphosphate | cytosol | - | (FRACYDRAFT_211962) or (FRACYDRAFT_209086) or (FRACYDRAFT_237242) or (FRACYDRAFT_160645) or (FRACYDRAFT_237242 and FRACYDRAFT_211962) or (FRACYDRAFT_191461) | -

Genes: FRACYDRAFT_291589, FRACYDRAFT_216851, FRACYDRAFT_269520, FRACYDRAFT_241978, FRACYDRAFT_186746, FRACYDRAFT_165914, FRACYDRAFT_207790, FRACYDRAFT_211962, FRACYDRAFT_209086, FRACYDRAFT_237242, FRACYDRAFT_160645, FRACYDRAFT_191461, FRACYDRAFT_274454, FRACYDRAFT_291634, FRACYDRAFT_139522, FRACYDRAFT_240160, FRACYDRAFT_235074, FRACYDRAFT_186177, FRACYDRAFT_223740

Subsystem: UDP-N-acetyl-D-glucosamine biosynthesis II